Organism: Marchantia polymorpha
Source: MapMan bin assignment (MapMan store resource 538)

Large subunit (1):
mapoly0081s0061

Small subunit (1):
mapoly0001s0104

MapMan bin: Amino acid metabolism > pyruvate group amino acid biosynthesis > pyruvate-derived amino acids > leucine > isopropylmalate isomerase heterodimer
Identifier: 4.3.2.5.2
Parent bin: Amino acid metabolism > pyruvate group amino acid biosynthesis > pyruvate-derived amino acids > leucine
Child terms with annotated genes: Amino acid metabolism > pyruvate group amino acid biosynthesis > pyruvate-derived amino acids > leucine > isopropylmalate isomerase heterodimer > large subunit (1); Amino acid metabolism > pyruvate group amino acid biosynthesis > pyruvate-derived amino acids > leucine > isopropylmalate isomerase heterodimer > small subunit (1)
